Organism: Nonomuraea longispora. Proteins placed by automatic annotation (unreviewed entries).

Sub-pathway: L-glutamate from L-proline
Step 1 of 2: proline dehydrogenase (EC 1.5.5.2). Genes: E1267_33290 (A0A4R4MXF2), E1267_02885 (A0A4V2XLM5)
  L-proline + a quinone = (S)-1-pyrroline-5-carboxylate + a quinol + H(+) [RHEA:23784]
Step 2 of 2: L-glutamate gamma-semialdehyde dehydrogenase (EC 1.2.1.88). Genes: pruA (E1267_33295, A0A4R4MXE6)
  L-glutamate 5-semialdehyde + NAD(+) + H2O = L-glutamate + NADH + 2 H(+) [RHEA:30235]

Pathway: L-proline degradation into L-glutamate (amino-acid degradation) in Nonomuraea longispora.
